Pathway: Biotin metabolism - Aminobacterium colombiense
KEGG pathway aco00780
Organism: Aminobacterium colombiense (Prokaryotes > Bacteria > Synergistota > Aminobacterium)
Genes are placed on KEGG's reference pathway by orthology. The organism may not use every step.
Class: Metabolism > Metabolism of cofactors and vitamins

Biotin (vitamin H or vitamin B7) is the essential cofactor of biotin-dependent carboxylases, such as pyruvate carboxylase and acetyl-CoA carboxylase. Mammals cannot synthesize biotin, while in bacteria, fungi, and plants it is synthesized from pimelate thioester through different pathways. In E. coli and many organisms, pimelate thioester is derived from malonyl-ACP. The pathway starts with the methylation to malonyl-ACP methyl ester, followed by the fatty acid chain elongation cycle to form pimeloyl-ACP methyl ester, which is then demethylated to form pimeloyl-ACP. Pimeloyl-ACP is converted to biotin through the final four steps in the biotin bicyclic ring assembly, which are conserved among biotin-producing organisms. In B. subtilis, biotin is derived from pimeloyl-ACP formed by oxidative cleavage of long-chain acyl-ACPs. Some bacteria synthesize biotin from pimeloyl-CoA derived from pimelate. Biotin is covalently attached to biotin-dependent carboxylase by biotin protein ligase, also known as holocarboxylase synthase in mammals, to form an active holocarboxylase. After degradation of the biotinylated carboxylase into biocytin, it is further degraded by biotinidase to release free biotin, which is recycled in holocarboxylase synthesis. Biotin is catabolized by beta-oxidation of the valeric acid side chain or oxidation of sulfur in the heterocyclic ring.

Pimeloyl-ACP biosynthesis, BioC-BioH pathway, malonyl-ACP => pimeloyl-ACP (module M00572, partly present)
1) Malonyl-[acyl-carrier protein] => Malonyl-[acp] methyl ester. Reaction R09543. No gene is listed for this step.
2) Malonyl-[acp] methyl ester => 3-Ketoglutaryl-[acp] methyl ester. Malonyl-[acp] methyl ester + Malonyl-[acyl-carrier protein] <=> 3-Ketoglutaryl-[acp] methyl ester + CO2 + Acyl-carrier protein (R10115, EC 2.3.1.179). Catalysed by 3-oxoacyl-[acyl-carrier-protein] synthase II: Amico_1061.
3) 3-Ketoglutaryl-[acp] methyl ester => 3-Hydroxyglutaryl-[acp] methyl ester. 3-Ketoglutaryl-[acp] methyl ester + NADPH + H+ <=> 3-Hydroxyglutaryl-[acp] methyl ester + NADP+ (R10116, EC 1.1.1.100). Catalysed by 3-oxoacyl-[acyl-carrier protein] reductase: Amico_1881, Amico_1063.
4) 3-Hydroxyglutaryl-[acp] methyl ester => Enoylglutaryl-[acp] methyl ester. 3-Hydroxyglutaryl-[acp] methyl ester <=> Enoylglutaryl-[acp] methyl ester + H2O (R10117, EC 4.2.1.59). Catalysed by 3-hydroxyacyl-[acyl-carrier-protein] dehydratase: Amico_1503.
5) Enoylglutaryl-[acp] methyl ester => Glutaryl-[acp] methyl ester. Reaction R10118. No gene is listed for this step.
6) Glutaryl-[acp] methyl ester => 3-Ketopimeloyl-[acp] methyl ester. Glutaryl-[acp] methyl ester + Malonyl-[acyl-carrier protein] <=> 3-Ketopimeloyl-[acp] methyl ester + CO2 + Acyl-carrier protein (R10119, EC 2.3.1.179). Catalysed by 3-oxoacyl-[acyl-carrier-protein] synthase II: Amico_1061.
7) 3-Ketopimeloyl-[acp] methyl ester => 3-Hydroxypimeloyl-[acp] methyl ester. 3-Ketopimeloyl-[acp] methyl ester + NADPH + H+ <=> 3-Hydroxypimeloyl-[acp] methyl ester + NADP+ (R10120, EC 1.1.1.100). Catalysed by 3-oxoacyl-[acyl-carrier protein] reductase: Amico_1881, Amico_1063.
8) 3-Hydroxypimeloyl-[acp] methyl ester => Enoylpimeloyl-[acp] methyl ester. 3-Hydroxypimeloyl-[acp] methyl ester <=> Enoylpimeloyl-[acp] methyl ester + H2O (R10121, EC 4.2.1.59). Catalysed by 3-hydroxyacyl-[acyl-carrier-protein] dehydratase: Amico_1503.
9) Enoylpimeloyl-[acp] methyl ester => Pimeloyl-[acyl-carrier protein] methyl ester. Reaction R10122. No gene is listed for this step.
10) Pimeloyl-[acyl-carrier protein] methyl ester => Pimeloyl-[acyl-carrier protein]. Reaction R09725. No gene is listed for this step.

Further reactions
Biotin => Biotinyl-5'-AMP. ATP + Biotin <=> Diphosphate + Biotinyl-5'-AMP (R01074, EC 6.3.4.15). Catalysed by BirA family transcriptional regulator, biotin operon repressor / biotin---[acetyl-CoA-carboxylase] ligase: Amico_0039.
Biotinyl-5'-AMP => Holo-[carboxylase]. Biotinyl-5'-AMP + Apo-[carboxylase] <=> AMP + Holo-[carboxylase] (R05145, EC 6.3.4.15). Catalysed by BirA family transcriptional regulator, biotin operon repressor / biotin---[acetyl-CoA-carboxylase] ligase: Amico_0039.
